Spermidine biosynthesis in Candidatus Chryseopegocella kryptomonas

Class: Amine and polyamine biosynthesis. Proteins placed by automatic annotation (unreviewed entries).

Sub-pathway: spermidine from putrescine
Step 1 of 1: spermidine synthase (EC 2.5.1.16). Genes: speE (JGI23_00708, A0A0N7MWV2)
  S-adenosyl 3-(methylsulfanyl)propylamine + putrescine = S-methyl-5'-thioadenosine + spermidine + H(+) [RHEA:12721]
